L-methionine biosynthesis II (plants)

Organism: Rosa chinensis
Source: RchinensisCyc enzyme list, placed on PMN pathways by enzyme name (computationally predicted pathway/genome database)

Identifier: PWY-702
Synonyms: L-methionine biosynthesis via O-phospho-homoserine
Pathway class: L-methionine De Novo Biosynthesis
Part of: superpathway of L-lysine, L-threonine and L-methionine biosynthesis II
Evidence in the reference record: computational

Summary (from the reference record of this pathway):
Methionine biosynthesis in plants differs from that in microorganisms. O-phospho-homoserine, instead of O-succinyl-homoserine, is the intermediate converting homoserine to cystathionine. Plants can utilize 5-methyltetrahydropteroyltriglutamate, S-methylmethionine, and S-adenosylmethionine as methyl donors in converting homocysteine to methionine.

Steps:
1. L-homoserine + ATP => H+ + O-phospho-L-homoserine + ADP (EC 2.7.1.39; HOMOSERKIN-RXN)
   enzyme: homoserine kinase, encoded by RcHm_v2.0_Chr6g0280961
2. L-cysteine + O-phospho-L-homoserine => L-cystathionine + phosphate (EC 2.5.1.48; CYSPH-RXN)
   no enzyme is linked to this step in the database
3. L-cystathionine => 2-aminoprop-2-enoate + L-homocysteine (EC 4.4.1.8; RXN-15131)
   no enzyme is linked to this step in the database
4. 2-aminoprop-2-enoate => 2-iminopropanoate (RXN-15124; spontaneous)
5. 2-iminopropanoate + H2O => pyruvate + ammonium (EC 3.5.99.10; RXN-15127; spontaneous)
   enzyme: 2-iminopropanoate deaminase, encoded by RcHm_v2.0_Chr5g0039481, RcHm_v2.0_Chr5g0039491
6. 5-methyltetrahydropteroyl tri-L-glutamate + L-homocysteine => tetrahydropteroyl tri-L-glutamate + L-methionine (EC 2.1.1.14; HOMOCYSMET-RXN)
   enzyme: cobalamin-independent homocysteine transmethylase, encoded by RcHm_v2.0_Chr5g0049641, RcHm_v2.0_Chr7g0189221, RcHm_v2.0_Chr3g0496511
   follows step 3

Genes (6): RcHm_v2.0_Chr6g0280961, RcHm_v2.0_Chr5g0039481, RcHm_v2.0_Chr5g0039491, RcHm_v2.0_Chr5g0049641, RcHm_v2.0_Chr7g0189221, RcHm_v2.0_Chr3g0496511
